One subsystem of EMBL GEMs Fluoribacter dumoffii NY 23, a genome-scale metabolic model of Fluoribacter dumoffii NY 23: 3 reactions and 2 genes.
The model file names no subsystems; reactions are grouped by the subsystem or pathway that their identifiers have in BiGG, VMH, KEGG or MetaCyc, so a group may be only a fragment of its pathway.

1. 2-oxoglutarate synthase (rev), EC 1.2.7.3
   2-Oxoglutarate + CoA + H+ + Oxidized ferredoxin => CO2 + Succinyl-CoA + Reduced ferredoxin  (cytosol)

2. Pyruvate dehydrogenase (dihydrolipoamide dehydrogenase) reversible, EC 1.8.1.4
   NAD+ + Dihydrolipoamide => H+ + NADH + Lipoamide  (cytosol)
   Genes: KYQ_RS12535 [WP_010654609_1]

3. Oxoglutarate dehydrogenase (lipoamide), EC 1.2.4.2
   2-Oxoglutarate + H+ + Lipoamide <=> CO2 + S Succinyldihydrolipoamide  (cytosol)
   Genes: KYQ_RS14110 [WP_010652496_1]

Subsystem: TCA cycle